# Protein biosynthesis > translation initiation > mRNA loading

Organism: Zea mays
Source: MapMan bin assignment (MapMan store resource 537)

Protein biosynthesis > translation initiation > mRNA loading > mRNA unwinding factor (eIF4A) (3):
- LOC541649 (translation initiation factor)
- LOC100284697 (uncharacterized LOC100284697)
- LOC542348 (translational initiation factor eIF-4A)

Protein biosynthesis > translation initiation > mRNA loading > mRNA unwinding factor (eIF4B) (3):
LOC100304283 LOC100284982 LOC100191989

Protein biosynthesis > translation initiation > mRNA loading > eIF4F mRNA unwinding complex (5):
eIF4E1, LOC100283214, LOC103633283, LOC103641899, LOC103647746

Protein biosynthesis > translation initiation > mRNA loading > eIF-iso4F unwinding complex (4):
- LOC100284181 (uncharacterized LOC100284181)
- LOC100382039 (uncharacterized LOC100382039)
- LOC541708 (eucaryotic initiation factor 7)
- LOC103646262 (eukaryotic translation initiation factor)

Protein biosynthesis > translation initiation > mRNA loading > mRNA poly-A-tail binding factor (PABP) (6):
- LOC103641822 (polyadenylate-binding protein 2)
- LOC100383542 (uncharacterized LOC100383542)
- LOC103639307 (polyadenylate-binding protein 7)
- LOC100285420 (uncharacterized LOC100285420)
- LOC100381531 (Polyadenylate-binding protein 2)
- LOC100502035 (uncharacterized LOC100502035)

Protein biosynthesis > translation initiation > mRNA loading > RNA-cap-binding factor (4EHP) (1):
- LOC100193783 (Eukaryotic translation initiation factor NCBP)

Identifier: 17.3.2
Parent bin: Protein biosynthesis > translation initiation
Child terms with annotated genes: Protein biosynthesis > translation initiation > mRNA loading > mRNA unwinding factor (eIF4A) (3); Protein biosynthesis > translation initiation > mRNA loading > mRNA unwinding factor (eIF4B) (3); Protein biosynthesis > translation initiation > mRNA loading > eIF4F mRNA unwinding complex (5); Protein biosynthesis > translation initiation > mRNA loading > eIF-iso4F unwinding complex (4); Protein biosynthesis > translation initiation > mRNA loading > mRNA poly-A-tail binding factor (PABP) (6); Protein biosynthesis > translation initiation > mRNA loading > RNA-cap-binding factor (4EHP) (1)
